Malonyl-CoA biosynthesis in Roseivivax jejudonensis

Class: Lipid metabolism. Proteins placed by automatic annotation (unreviewed entries).

Sub-pathway: malonyl-CoA from acetyl-CoA
Step 1 of 1: biotin carboxylase (EC 6.3.4.14). Genes: accC_2 (ROJ8625_02145, A0A1X6Z810)
  N(6)-biotinyl-L-lysyl-[protein] + hydrogencarbonate + ATP = N(6)-carboxybiotinyl-L-lysyl-[protein] + ADP + phosphate + H(+) [RHEA:13501]
Step 1 of 1: acetyl-CoA carboxytransferase (EC 2.1.3.15). Genes: accD (ROJ8625_00732, A0A1X6YGD4), accA (ROJ8625_03608, A0A1X7A3S1)
  N(6)-carboxybiotinyl-L-lysyl-[protein] + acetyl-CoA = N(6)-biotinyl-L-lysyl-[protein] + malonyl-CoA [RHEA:54728]
